Trehalose degradation in Brenneria corticis

Class: Glycan degradation. Proteins placed by automatic annotation (unreviewed entries).

Sub-pathway: D-glucose from alpha,alpha-trehalose
Step 1 of 1: alpha,alpha-trehalase (EC 3.2.1.28). Genes: treF (DDT56_10130, A0A2U1U468)
  alpha,alpha-trehalose + H2O = alpha-D-glucose + beta-D-glucose [RHEA:32675]
